Dnah7b
Organism: Mus musculus (translated from human by orthology)
Evidence: text mining, prediction, high-throughput screens or automatic expansion of pathway diagrams; not curated as such by hand
Identifier: L7N1Y0

Text-mined or predicted regulation:
- Transcription factors without a cited paper, each regulates transcription of Dnah7b: Cdx2, Foxj2, Gtf2b, Nme2, Rfx2 [ReMap, DoRothEA confidence D]; Cebpa, E2f4, Egr1, Fos, Gata2, Hnf4a, Prdm14, Sox2, Spi1, Stat1, Tal1 [PAZAR, DoRothEA confidence D]; Ctcf [ENCODE-proximal, PAZAR, DoRothEA confidence D]; Ets1 [JASPAR, PAZAR, DoRothEA confidence C]; Foxa1 [HOCOMOCO, JASPAR, PAZAR, DoRothEA confidence C]; Rad21 [ENCODE-proximal]